Oxidative phosphorylation - Pichia kudriavzevii
KEGG pathway pkz00190
Organism: Pichia kudriavzevii (Eukaryotes > Fungi > Ascomycetes > Pichiomycetes)
Projected from a reference pathway through KEGG orthologs, so not all of it need apply to this organism.
Class: Metabolism > Energy metabolism

Reactions
Succinate + Quinone => Fumarate + Hydroquinone. Quinone + Succinate <=> Hydroquinone + Fumarate (R02164, EC 1.3.5.1). Catalysed by succinate dehydrogenase (ubiquinone) flavoprotein subunit: C5L36_0A12980; succinate dehydrogenase (ubiquinone) iron-sulfur subunit: C5L36_0A03380; succinate dehydrogenase (ubiquinone) cytochrome b560 subunit: C5L36_0C09790; succinate dehydrogenase (ubiquinone) membrane anchor subunit: C5L36_0E04220.
Ubiquinone + NADH + H+ => Ubiquinol + NAD+. Ubiquinone + NADH + H+ + 4 H+ <=> Ubiquinol + NAD+ + 4 H+ (R11945, EC 7.1.1.2). Catalysed by NADH dehydrogenase (ubiquinone) Fe-S protein 1: C5L36_0D06100; NADH dehydrogenase (ubiquinone) Fe-S protein 2: C5L36_0C05850; NADH dehydrogenase (ubiquinone) Fe-S protein 3: C5L36_0A03310; NADH dehydrogenase (ubiquinone) Fe-S protein 7: C5L36_0C06880; NADH dehydrogenase (ubiquinone) Fe-S protein 8: C5L36_0B10220; NADH dehydrogenase (ubiquinone) flavoprotein 1: C5L36_0B00140; NADH dehydrogenase (ubiquinone) flavoprotein 2: C5L36_0B06150.
Ubiquinone + Succinate <=> Ubiquinol + Fumarate (R13223, EC 1.3.5.1). Catalysed by succinate dehydrogenase (ubiquinone) flavoprotein subunit: C5L36_0A12980; succinate dehydrogenase (ubiquinone) iron-sulfur subunit: C5L36_0A03380.

Other genes on the map
C5L36_0A02240: uncharacterized protein [K03937]
C5L36_0A01145: uncharacterized protein [K03938]
C5L36_0D02555: uncharacterized protein [K03939]
C5L36_0A03575: uncharacterized protein [K03946]
C5L36_0B11815: uncharacterized protein [K03949]
C5L36_0E01197: uncharacterized protein [K03950]
C5L36_0C01360: uncharacterized protein [K03952]
C5L36_0D01770: uncharacterized protein [K03953]
C5L36_0C02225: uncharacterized protein [K03955]
C5L36_0B06470: uncharacterized protein [K03955]
C5L36_0E00715: uncharacterized protein [K11352]
C5L36_0C06665: uncharacterized protein [K11353]
C5L36_0D04175: uncharacterized protein [K03959]
C5L36_0D02015: uncharacterized protein [K03963]
C5L36_0D00130: uncharacterized protein [K03964]
C5L36_0A10125: uncharacterized protein [K03965]
C5L36_0B04540: uncharacterized protein [K03885; EC 1.6.5.9]
C5L36_0A09630: uncharacterized protein [K03885; EC 1.6.5.9]
C5L36_0D00980: uncharacterized protein [K00411; EC 7.1.1.8]
C5L36_0B08150: uncharacterized protein [K00413]
C5L36_0B03180: uncharacterized protein [K00414]
C5L36_0D01450: uncharacterized protein [K00415]
C5L36_0B03540: uncharacterized protein [K00416]
C5L36_0B04280: uncharacterized protein [K00417]
C5L36_0E01710: uncharacterized protein [K00418]
C5L36_0C10960: uncharacterized protein [K00419]
C5L36_0A02170: uncharacterized protein [K00420]
C5L36_0C06400: uncharacterized protein [K02257; EC 2.5.1.141]
C5L36_0D01820: uncharacterized protein [K02263]
C5L36_0C02290: uncharacterized protein [K02264]
C5L36_0B06090: uncharacterized protein [K02265]
C5L36_0B06050: uncharacterized protein [K02266]
C5L36_0A09510: uncharacterized protein [K02267]
C5L36_0A08440: uncharacterized protein [K02269]
C5L36_0D05180: uncharacterized protein [K02269]
C5L36_0A08450: uncharacterized protein [K02272]
C5L36_0C05190: uncharacterized protein [K02258]
C5L36_0E04590: uncharacterized protein [K02259; EC 1.17.99.9]
C5L36_0A07530: uncharacterized protein [K02260]
C5L36_0B08680: uncharacterized protein [K08738]
C5L36_0B06570: uncharacterized protein [K02132]
C5L36_0C10810: uncharacterized protein [K02133; EC 7.1.2.2]
C5L36_0A12470: uncharacterized protein [K02136]
C5L36_0B08710: uncharacterized protein [K02134]
C5L36_0C08975: uncharacterized protein [K02135]
C5L36_0A01530: uncharacterized protein [K02137]
C5L36_0C01220: uncharacterized protein [K02127]
C5L36_0B01110: uncharacterized protein [K02138]
C5L36_0A05540: uncharacterized protein [K01549]
C5L36_0A09280: uncharacterized protein [K02139]
C5L36_0B08000: uncharacterized protein [K02140]
C5L36_0A06200: uncharacterized protein [K02141]
C5L36_0C09830: uncharacterized protein [K02142]
C5L36_0D01280: uncharacterized protein [K02143]
C5L36_0A08200: uncharacterized protein [K02143]
C5L36_0B08100: uncharacterized protein [K02145; EC 7.1.2.2]
C5L36_0C10240: uncharacterized protein [K02147]
C5L36_0B07950: uncharacterized protein [K02148]
C5L36_0D02350: uncharacterized protein [K02149]
C5L36_0B03960: uncharacterized protein [K02150]
C5L36_0C06460: uncharacterized protein [K02151]
C5L36_0D05970: uncharacterized protein [K02152]
C5L36_0A06610: uncharacterized protein [K02144]
C5L36_0E04690: uncharacterized protein [K02154]
C5L36_0C01440: uncharacterized protein [K02154]
C5L36_0D00960: uncharacterized protein [K02155]
C5L36_0A12600: uncharacterized protein [K02155]
C5L36_0B10120: uncharacterized protein [K03661]
C5L36_0D05880: uncharacterized protein [K02146]
C5L36_0B08115: uncharacterized protein [K02153]
C5L36_0C09350: uncharacterized protein [K01535; EC 7.1.2.1]
C5L36_0B08260: uncharacterized protein [K01507; EC 3.6.1.1]
C5L36_0A09450: uncharacterized protein [K01507; EC 3.6.1.1]

Compounds on the reference map, across all species
H2O; ATP; NAD+; NADH; Oxygen; ADP; Orthophosphate; Diphosphate; Succinate; H+; Fumarate; Triphosphate

Modules complete in this genome
NADH dehydrogenase (ubiquinone) Fe-S protein/flavoprotein complex, mitochondria (M00143)
Succinate dehydrogenase (ubiquinone) (M00148)
